Protein homeostasis > autophagy > phagophore expansion > membrane shuttling > ATG9-2-18 membrane-recruiting complex
Glycine max, MapMan bin assignment (MapMan store resource 533)

Identifier: 19.3.3.5.1
Parent bin: Protein homeostasis > autophagy > phagophore expansion > membrane shuttling
Child terms with annotated genes: Protein homeostasis > autophagy > phagophore expansion > membrane shuttling > ATG9-2-18 membrane-recruiting complex > component ATG9 (4); Protein homeostasis > autophagy > phagophore expansion > membrane shuttling > ATG9-2-18 membrane-recruiting complex > component ATG2 (2); Protein homeostasis > autophagy > phagophore expansion > membrane shuttling > ATG9-2-18 membrane-recruiting complex > component ATG18 (17)

Protein homeostasis > autophagy > phagophore expansion > membrane shuttling > ATG9-2-18 membrane-recruiting complex > component ATG9 (4):
- LOC100779344 (autophagy-related protein 9)
- LOC100777405 (autophagy-related protein 9)
- LOC100809347 (autophagy-related protein 9)
- LOC732654 (autophagy-related protein 9)

Protein homeostasis > autophagy > phagophore expansion > membrane shuttling > ATG9-2-18 membrane-recruiting complex > component ATG2 (2):
LOC100802641, LOC100805552

Protein homeostasis > autophagy > phagophore expansion > membrane shuttling > ATG9-2-18 membrane-recruiting complex > component ATG18 (17):
glyma.07g203900, LOC100776558, LOC100778343, LOC100781692, LOC100784596, LOC100785780, LOC100787427, LOC100791837, LOC100792344, LOC100794908, LOC100800215, LOC100807695, LOC100817169, LOC100817377, LOC100818381, LOC100820465, LOC112998147
